Nutrient uptake > metal homeostasis > iron > chelation-based strategy uptake > iron-mobilizing coumarin biosynthesis
Schrenkiella parvula, MapMan bin assignment (PLAZA 5.0)

Identifier: 25.4.2.2.3
Parent bin: Nutrient uptake > metal homeostasis > iron > chelation-based strategy uptake
Child terms with annotated genes: Nutrient uptake > metal homeostasis > iron > chelation-based strategy uptake > iron-mobilizing coumarin biosynthesis > feruloyl-CoA 6-hydroxylase (1); Nutrient uptake > metal homeostasis > iron > chelation-based strategy uptake > iron-mobilizing coumarin biosynthesis > scopoletin 8-hydroxylase (1)

Nutrient uptake > metal homeostasis > iron > chelation-based strategy uptake > iron-mobilizing coumarin biosynthesis > feruloyl-CoA 6-hydroxylase (1):
- Sp3g11810

Nutrient uptake > metal homeostasis > iron > chelation-based strategy uptake > iron-mobilizing coumarin biosynthesis > scopoletin 8-hydroxylase (1):
Sp3g11040
